AGORA2 Mogibacterium timidum ATCC 33093: Folate metabolism
Organism: Mogibacterium timidum ATCC 33093
22 reactions and 14 genes.
Reactions are grouped by the subsystem they have in other AGORA2 strains.

- 7,8-dihydroneopterin 3-triphosphate(4-) + 3 H2O -> Dihydroneopterin + 2 H+ + 3 phosphate in the cytoplasm. alkaline phosphatase (Dihydroneopterin) (EC 3.1.3.1), encoded by g.212219.CDS.1536.
- 2-Amino-4-hydroxy-6-hydroxymethyl-7,8-dihydropteridine + 4-Aminobenzoate -> Dihydropteroate + H2O in the cytoplasm. dihydropteroate synthase (EC 2.5.1.15), encoded by g.212219.CDS.1092.
- ATP + Dihydropteroate + L-glutamate -> ADP + 7,8-Dihydrofolate + H+ + phosphate in the cytoplasm. dihydrofolate synthase (EC 6.3.2.12), encoded by (g.212219.CDS.720 or g.212219.CDS.1543) and (g.212219.CDS.720 or g.212219.CDS.1543).
- 7,8-Dihydrofolate + NADP+ <-> Folate + NADPH in the cytoplasm. dihydrofolate reductase (EC 1.5.1.3), encoded by g.212219.CDS.78.
- 7,8-Dihydrofolate + H+ + NADPH <-> NADP+ + 5,6,7,8-Tetrahydrofolate in the cytoplasm. Dihydrofolate Reductase (EC 1.5.1.3), encoded by g.212219.CDS.78.
- ATP + L-glutamate + 5,6,7,8-Tetrahydrofolate -> ADP + H+ + phosphate + Tetrahydrofolyl-[Glu](2) in the cytoplasm. TetrahydrofolateL-glutamate gamma-ligase (ADP-forming) (EC 6.3.2.17), encoded by (g.212219.CDS.1543 or g.212219.CDS.720) and (g.212219.CDS.1543 or g.212219.CDS.720).
- ATP + Formate + 5,6,7,8-Tetrahydrofolate -> 10-Formyltetrahydrofolate + ADP + phosphate in the cytoplasm. Formate-Tetrahydrofolate Ligase (EC 6.3.2.17), encoded by g.212219.CDS.1305.
- 10-Formyltetrahydrofolate + ATP + 4 L-glutamate -> 10-formyltetrahydrofolate-[Glu](5) + ADP + 3 H2O + H+ + phosphate in the cytoplasm. Folylpolyglutamate Synthetase (10Fthf) (EC 6.3.2.17), encoded by (g.212219.CDS.720 or g.212219.CDS.1543) and (g.212219.CDS.1543 or g.212219.CDS.720).
- H2O + 5,10-Methenyltetrahydrofolate <-> 10-Formyltetrahydrofolate + H+ in the cytoplasm. Methenyltetrahydrofolate Cyclohydrolase (EC 3.5.4.9), encoded by g.212219.CDS.1305 or (g.212219.CDS.405 and g.212219.CDS.405).
- 5-Formiminotetrahydrofolate + L-glutamate <-> N-Formimidoyl-L-glutamate + H+ + 5,6,7,8-Tetrahydrofolate in the cytoplasm. Glutamate formiminotransferase (EC 2.1.2.5) @ Glutamate formyltransferase, encoded by g.212219.CDS.836.
- Glycine + NAD+ + 5,6,7,8-Tetrahydrofolate -> CO2 + 5,10-Methylenetetrahydrofolate + NADH + Ammonium in the cytoplasm. Glycine Cleavage System (EC 2.1.2.10), encoded by g.212219.CDS.931.
- 5-Methyltetrahydrofolate + NADP+ <-> 2 H+ + 5,10-Methylenetetrahydrofolate + NADPH in the cytoplasm. methylenetetrahydrofolate reductase NADPH2 (EC 1.5.1.20), no gene assigned.
- 5,10-Methylenetetrahydrofolate + NADP+ <-> 5,10-Methenyltetrahydrofolate + NADPH in the cytoplasm. Methylenetetrahydrofolate Dehydrogenase (NADP) (EC 1.5.1.5), encoded by g.212219.CDS.405 and g.212219.CDS.405.
- 5-formyltetrahydrofolate(2-) + H+ <-> H2O + 5,10-Methenyltetrahydrofolate in the cytoplasm. aminomethyltransferase, encoded by g.212219.CDS.931.
- 5-Formiminotetrahydrofolate + 2 H+ <-> 5,10-Methenyltetrahydrofolate + Ammonium in the cytoplasm. Formiminotetrahydrofolate Cyclodeaminase (Ec 4.3.1.4) (EC 3.2.1.18), encoded by g.212219.CDS.739.
- 5-formyltetrahydrofolate(2-) + ATP -> ADP + 5,10-Methenyltetrahydrofolate + phosphate in the cytoplasm. 5-Formethyltetrahydrofolate Cyclo-Ligase (EC 6.3.3.2), encoded by g.212219.CDS.721.
- 2-Amino-4-hydroxy-6-hydroxymethyl-7,8-dihydropteridine + ATP -> 2-Amino-4-hydroxy-6-hydroxymethyl-7,8-dihydropteridine diphosphate + AMP + H+ in the cytoplasm. 2-amino-4-hydroxy-6-hydroxymethyldihydropteridine diphosphokinase (EC 2.7.6.3), encoded by g.212219.CDS.1006.
- 2-Amino-4-hydroxy-6-hydroxymethyl-7,8-dihydropteridine diphosphate + 4-Aminobenzoate -> Dihydropteroate + Diphosphate in the cytoplasm. dihydropteroate synthase (EC 2.5.1.15), encoded by g.212219.CDS.1092.
- GTP + H2O -> Formamidopyrimidine nucleoside triphosphate in the cytoplasm. GTP 7, 8-8, 9-Dihydrolase (EC 3.5.4.16), encoded by g.212219.CDS.1634 or g.212219.CDS.220.
- Formamidopyrimidine nucleoside triphosphate + H2O -> 2,5-Diaminopyrimidine nucleoside triphosphate + Formate + H+ in the cytoplasm. Formamidopyrimidine Nucleoside Triphosphate 7, 8-8, 9-Dihydrolase (EC 3.5.4.16), encoded by g.212219.CDS.1634 or g.212219.CDS.220.
- 2,5-Diaminopyrimidine nucleoside triphosphate -> 2,5-Diamino-6-(5-triphosphoryl-3,4-trihydroxy-2-oxopentyl)- amino-4-oxopyrimidine in the cytoplasm. GTP 7, 8-8, 9-Dihydrolase (EC 3.5.4.16), encoded by g.212219.CDS.1634 or g.212219.CDS.220.
- 7,8-dihydroneopterin 3-triphosphate(4-) + H2O -> 2,5-Diamino-6-(5-triphosphoryl-3,4-trihydroxy-2-oxopentyl)- amino-4-oxopyrimidine in the cytoplasm. 2-Amino-4-Hydroxy-6- (Erythro-1, 2, 3-Trihydroxypropyl) Dihydropteridine Triphosphate 7, 8-8, 9-Dihydrolase (EC 3.5.4.16), encoded by g.212219.CDS.1634 or g.212219.CDS.220.